4-aminobutanoate degradation in Phialophora macrospora

Class: Amino-acid degradation. Proteins placed by automatic annotation (unreviewed entries).

Member: succinate-semialdehyde dehydrogenase (NAD(+)) (EC 1.2.1.24); succinate-semialdehyde dehydrogenase [NAD(P)(+)] (EC 1.2.1.16); succinate-semialdehyde dehydrogenase (NADP(+)) (EC 1.2.1.79). Genes: PV04_00033 (A0A0D2GHM7)
  succinate semialdehyde + NAD(+) + H2O = succinate + NADH + 2 H(+) [RHEA:13217]
  succinate semialdehyde + NADP(+) + H2O = succinate + NADPH + 2 H(+) [RHEA:13213]
